Guanine degradation in Circinella minor

Class: Purine metabolism. Proteins placed by automatic annotation (unreviewed entries).

Sub-pathway: xanthine from guanine
Step 1 of 1: guanine deaminase (EC 3.5.4.3). Genes: INT45_011061 (A0A8H7SDD5)
  guanine + H2O + H(+) = xanthine + NH4(+) [RHEA:14665]
